UDP-alpha-D-glucuronate biosynthesis in Epilithonimonas hominis

Class: Nucleotide-sugar biosynthesis. Proteins placed by automatic annotation (unreviewed entries).

Sub-pathway: UDP-alpha-D-glucuronate from UDP-alpha-D-glucose
Step 1 of 1: UDP-glucose 6-dehydrogenase (EC 1.1.1.22). Genes: SAMN05421793_11533 (A0A1H6JKW4)
  UDP-alpha-D-glucose + 2 NAD(+) + H2O = UDP-alpha-D-glucuronate + 2 NADH + 3 H(+) [RHEA:23596]
